AGORA2 Acetanaerobacterium elongatum CGMCC 1 5012: Valine, leucine, and isoleucine metabolism
Organism: Acetanaerobacterium elongatum CGMCC 1 5012
20 reactions and 13 genes.

reaction | equation | compartment | EC | gene rule | PMID
23DHMPO: (R)-2,3-Dihydroxy-3-methylpentanoate:NADP+ oxidoreductase | (R)-2,3-Dihydroxy-3-methylpentanoate + NADP+ <-> (R)-3-Hydroxy-3-methyl-2-oxopentanoate + H+ + NADPH | cytosol | 1.1.1.86 | BLR50_RS12775 | -
2AHBUTI: (S)-2-Aceto-2-hydroxybutanoate isomerase | (S)-2-Aceto-2-hydroxybutanoate <-> (R)-3-Hydroxy-3-methyl-2-oxopentanoate | cytosol | 1.1.1.86, 5.4.99.3 | BLR50_RS12775 | -
DHAD1: dihydroxy-acid dehydratase (2,3-dihydroxy-3-methylbutanoate) | (R)-2,3-Dihydroxy-3-methylbutanoate -> 3-methyl-2-oxobutanoate + H2O | cytosol | 4.2.1.9 | BLR50_RS12780 | -
3MOBS: 3-methyl-2-oxobutanoate synthase | 3-Carboxy-3-hydroxy-4-methylpentanoate + CoA + H+ <-> 3-methyl-2-oxobutanoate + Acetyl-CoA + H2O | cytosol | 2.3.3.13, 4.1.3.12 | BLR50_RS12785 | -
VALTA: Valine Transaminase | 2-Oxoglutarate + L-valine <-> 3-methyl-2-oxobutanoate + L-glutamate | cytosol | 2.6.1.42, 2.6.1.6 | BLR50_RS08755 | -
ILETA: Isoleucine Transaminase | 2-Oxoglutarate + L-isoleucine <-> 3-methyl-2-oxopentanoate + L-glutamate | cytosol | 2.6.1.42 | BLR50_RS08755 | -
OIVD3: 2-oxoisovalerate dehydrogenase (acylating; 3-methyl-2-oxopentanoate) | 3-methyl-2-oxopentanoate + CoA + NAD+ -> 2-methylbutanoyl-CoA(4-) + CO2 + NADH | cytosol | 1.2.1.25 | - | -
LEUTA: Leucine Transaminase | 2-Oxoglutarate + L-leucine <-> 4-methyl-2-oxopentanoate + L-glutamate | cytosol | 2.6.1.42, 2.6.1.6, 2.6.1.67 | BLR50_RS08755 | -
OIVD1r: 2-oxoisovalerate dehydrogenase (acylating; 4-methyl-2-oxopentaoate) | 4-methyl-2-oxopentanoate + CoA + NAD+ <-> CO2 + Isovaleryl-CoA + NADH | cytosol | 1.2.1.25 | - | -
DHAD2: Dihydroxy-acid dehydratase (2,3-dihydroxy-3-methylpentanoate) | (R)-2,3-Dihydroxy-3-methylpentanoate -> 3-methyl-2-oxopentanoate + H2O | cytosol | 4.2.1.9 | BLR50_RS12780 | -
IPMDr: 3-isopropylmalate dehydrogenase (EC 1.1.1.85) | 3-Carboxy-2-hydroxy-4-methylpentanoate + NAD+ <-> 3-Carboxy-4-methyl-2-oxopentanoate + H+ + NADH | cytosol | 1.1.1.85 | BLR50_RS07835 or BLR50_RS12810 or BLR50_RS01325 | -
IPPMIa: 3-isopropylmalate dehydratase | 3-Carboxy-2-hydroxy-4-methylpentanoate <-> 2-Isopropylmaleate + H2O | cytosol | 4.2.1.33 | BLR50_RS12805 or BLR50_RS12800 or (BLR50_RS12805 and BLR50_RS12800) | -
IPPMIb: 2-isopropylmalate hydratase | 2-Isopropylmaleate + H2O <-> 3-Carboxy-3-hydroxy-4-methylpentanoate | cytosol | 4.2.1.33 | BLR50_RS12805 or BLR50_RS12800 or (BLR50_RS12800 and BLR50_RS12805) | -
KARA1: ketol-acid reductoisomerase (2,3-dihydroxy-3-methylbutanoate) | (R)-2,3-Dihydroxy-3-methylbutanoate + NADP+ <-> (S)-2-Acetolactate + H+ + NADPH | cytosol | 1.1.1.86 | BLR50_RS12775 | -
ACLS_b: 2-Acetolactate pyruvate-lyase (carboxylating) | (S)-2-Acetolactate + Thiamine diphosphate <-> Hydroxy ethyl Thiamin diphosphate + Pyruvate | cytosol | 2.2.1.6 | (BLR50_RS12765 or BLR50_RS10185) and BLR50_RS12770 | -
ACHBPL: (S)-2-Aceto-2-hydroxybutanoate pyruvate-lyase (carboxylating) | 2-Oxobutanoate + Hydroxy ethyl Thiamin diphosphate <-> (S)-2-Aceto-2-hydroxybutanoate + Thiamine diphosphate | cytosol | 2.2.1.6 | (BLR50_RS12765 or BLR50_RS10185) and BLR50_RS12770 | -
ACLS_a: pyruvatethiamin diphosphate acetaldehydetransferase | H+ + Pyruvate + Thiamine diphosphate -> CO2 + Hydroxy ethyl Thiamin diphosphate | cytosol | 2.2.1.6 | (BLR50_RS10185 or BLR50_RS12765) and BLR50_RS12770 | -
ALACI: (S)-2-Acetolactate isomerase | (S)-2-Acetolactate <-> 2-Oxo-3-hydroxyisovalerate | cytosol | 5.4.99.3, 1.1.1.86 | BLR50_RS12775 | -
KARA3: ketol-acid reductoisomerase (2,3-dihydroxy-3-methylbutanoate) | (R)-2,3-Dihydroxy-3-methylbutanoate + NADP+ <-> 2-Oxo-3-hydroxyisovalerate + H+ + NADPH | cytosol | 1.1.1.86 | BLR50_RS12775 | -
MMSAD2: methylmalonate-semialdehyde dehydrogenase (propanol) | CoA + NAD+ + Propanal -> H+ + NADH + Propanoyl-CoA | cytosol | 1.2.1.27 | BLR50_RS07945 | -

Genes: BLR50_RS12775, BLR50_RS12785, BLR50_RS12765, BLR50_RS10185, BLR50_RS12770, BLR50_RS12780, BLR50_RS08755, BLR50_RS07835, BLR50_RS12810, BLR50_RS01325, BLR50_RS12805, BLR50_RS12800, BLR50_RS07945